One subsystem of AGORA2 Streptococcus oralis subsp tigurinus UC5873 TZ95, a genome-scale metabolic model of Streptococcus oralis subsp tigurinus UC5873 TZ95, version 2.01: 13 reactions and 10 genes.

- ATP + NAD+ => ADP + H+ + NADP+ in the cytosol. NAD Kinase (EC 2.7.1.23), encoded by TZ95_RS04710. Rhea 18632; KEGG R00104; MetaNetX MNXR101882.
- dTTP + NAD+ => dTDP + H+ + NADP+ in the cytosol. NAD kinase (dTTP) (EC 2.7.1.23), encoded by TZ95_RS04710. MetaNetX MNXR94325.
- ATP + H+ + NMN => NAD+ + Diphosphate in the cytosol. nicotinamide-nucleotide adenylyltransferase (EC 2.7.7.1, 2.7.7.18), encoded by TZ95_RS08460. Rhea 21363; KEGG R00137; MetaNetX MNXR95841.
- ADP + H+ + NMN => ATP + N-Ribosylnicotinamide in the cytosol. NMN phosphatase (EC 3.1.3.2), encoded by TZ95_RS08460. MetaNetX MNXR4644.
- phosphate + N-Ribosylnicotinamide <=> H+ + Nicotinamide + alpha-D-Ribose 1-phosphate in the cytosol. Purine-Nucleoside Phosphorylase (EC 2.4.2.-, 2.4.2.1), encoded by (TZ95_RS03600 or TZ95_RS03615) or TZ95_RS03600. KEGG R02294; MetaNetX MNXR103048.
- H2O + Nicotinamide => Nicotinate + Ammonium in the cytosol. nicotinamidase (EC 3.5.1.19), encoded by TZ95_RS06240. MetaNetX MNXR83458.
- H+ + Nicotinate + 5-Phospho-alpha-D-ribose 1-diphosphate => Nicotinate D-ribonucleotide + Diphosphate in the cytosol. NAPRTase (EC 2.4.2.11), encoded by TZ95_RS02750. MetaNetX MNXR101910.
- ATP + H+ + Nicotinate D-ribonucleotide => Deamino-NAD+ + Diphosphate in the cytosol. Nicotinate-Nucleotide Adenylyltransferase (EC 2.7.7.1, 2.7.7.18), encoded by TZ95_RS06810. Rhea 22863; KEGG R03005; MetaNetX MNXR101978.
- ATP + Deamino-NAD+ + Ammonium => AMP + H+ + NAD+ + Diphosphate in the cytosol. NAD synthase (nh3) (EC 6.3.1.5, 6.3.5.1), encoded by TZ95_RS02755. Rhea 21191; KEGG R00189; MetaNetX MNXR101897.
- 5,6-Dimethylbenzimidazole + Nicotinate D-ribonucleotide => N1-(5-Phospho-alpha-D-ribosyl)-5,6-dimethylbenzimidazole + H+ + Nicotinate in the cytosol. Nicotinate-nucleotide dimethylbenzimidazole phosphoribosyltransferase (EC 2.4.2.21), no gene assigned. MetaNetX MNXR3837.
- H+ + Nicotinate + alpha-D-Ribose 1-phosphate <=> Nicotinate D-ribonucleoside + phosphate in the cytosol. nucleotide phosphatase (EC 2.4.2.1), encoded by TZ95_RS03615 or TZ95_RS03600. MetaNetX MNXR3856.
- H2O + Nicotinate D-ribonucleotide => Nicotinate D-ribonucleoside + phosphate in the cytosol. Nicotinate D-Ribonucleotide Phosphohydrolase (EC 3.1.3.-, 3.1.3.5), encoded by TZ95_RS08400. Rhea 30938; KEGG R03346; MetaNetX MNXR102027.
- Hydrogen peroxide + H+ + NADH => 2 H2O + NAD+ in the cytosol. NADH peroxidase, encoded by TZ95_RS02975.

Subsystem: NAD metabolism